One subsystem of Haecon_GEMv04 (haecon-GEM), a genome-scale metabolic model of Haemonchus contortus: 38 reactions and 26 genes.

reaction | equation | compartment | EC | gene rule | PMID
MAR01924 | cholesterol + STAR => cholesterol-STAR | cytosol | - | V3C99_000085 or V3C99_001743 or V3C99_005284 | 15897605
MAR01926 | cholesterol-STAR => cholesterol + STAR | mitochondria | - | - | 16973755
MAR01927 | cholesterol + H+ + NADPH + O2 => 22beta-hydroxycholesterol + H2O + NADP+ | mitochondria | 1.14.13.- | V3C99_013139 or V3C99_015162 | 9578606, 3024157
22beta-Hydroxycholesterol:oxygen oxidoreductase (side-chain-cleaving) | 22beta-hydroxycholesterol + H+ + NADPH + O2 => 20alpha,22beta dihydroxycholesterol + H2O + NADP+ | mitochondria | 1.14.15.16 | V3C99_012602 | 3024157, 9578606
20alpha,22beta-Dihydroxycholesterol,ferredoxin:oxygen oxidoreductase (side-chain-cleaving) | 20alpha,22beta dihydroxycholesterol + H+ + NADPH + O2 => 2 H2O + isocaproic-aldehyde + NADP+ + pregnenolone | mitochondria | 1.14.15.16 | V3C99_012602 | 9578606, 3024157
MAR07935 | cholesterol + H+ + NADPH + 2 O2 => 2 H2O + isocaproic-aldehyde + NADP+ + pregnenolone | mitochondria | 1.14.15.6 | V3C99_012602 | -
Cholesterol:oxygen oxidoreductase (side-chain-cleaving) | cholesterol + 2 H+ + O2 + 2 reduced adrenal ferredoxin => 20-hydroxycholesterol + H2O + 2 oxidized adrenal ferredoxin | cytosol | 1.14.15.6 | V3C99_012602 | -
20alpha-Hydroxycholesterol:oxygen oxidoreductase (side-chain-cleaving) | 20-hydroxycholesterol + 2 H+ + O2 + 2 reduced adrenal ferredoxin => 20alpha,22beta dihydroxycholesterol + H2O + 2 oxidized adrenal ferredoxin | cytosol | 1.14.15.6 | V3C99_012602 | -
17alpha,20alpha-Dihydroxycholesterol:oxygen oxidoreductase (side-chain-cleaving) | 17alpha,20alpha-dihydroxycholesterol + 4 H+ + 2 O2 + 4 reduced adrenal ferredoxin => 17alpha-hydroxypregnenolone + 3 H2O + isocaproic-aldehyde + 4 oxidized adrenal ferredoxin | cytosol | 1.14.15.6 | V3C99_012602 | -
MAR01931 | H+ + isocaproic-aldehyde + NADPH => 4-methylpentan-1-ol + NADP+ | cytosol | 1.1.1.21 | V3C99_000626 or V3C99_006736 or V3C99_007720 | 8645003
11-deoxycorticosterone,reduced ferredoxin:oxygen oxidoreductase (11-hydroxylating) | 11-deoxycorticosterone + 2 H+ + O2 + 2 reduced ferredoxin => corticosterone + H2O + 2 oxidized ferredoxin | cytosol | 1.14.15.4 | V3C99_012602 | -
17alpha,21-dihydroxypregnenolone:oxygen oxidoreductase (11-hydroxylating) | 17alpha,21-dihydroxypregnenolone + 2 H+ + O2 + 2 reduced ferredoxin => 11beta,17alpha,21-trihydroxypregnenolone + H2O + 2 oxidized ferredoxin | cytosol | 1.14.15.4 | V3C99_012602 | -
steroid,reduced-adrenal-ferredoxin:oxygen oxidoreductase (11-hydroxylating) | 17alpha-hydroxyprogesterone + H+ + NADPH + O2 => 21-deoxycortisol + H2O + NADP+ | cytosol | 1.14.15.4 | V3C99_012602 | -
5alpha-pregnane-3,20-dione:NADP+ delta4-oxidoreductase | 5alpha-pregnane-3,20-dione + NADP+ <=> H+ + NADPH + progesterone | cytosol | 1.3.1.30 | V3C99_003103 or V3C99_016023 | -
progesterone,reduced ferredoxin:oxygen oxidoreductase (11-hydroxylating) | H+ + NADPH + O2 + progesterone => 11beta-hydroxyprogesterone + H2O + NADP+ | cytosol | 1.14.15.4 | V3C99_012602 | -
MAR02009 | 11-deoxycorticosterone + H+ + NADPH + O2 => corticosterone + H2O + NADP+ | mitochondria | 1.14.15.4 | V3C99_012602 | 2592361, 1741400
MAR02010 | corticosterone + H+ + NADPH + O2 => 18-hydroxycorticosterone + H2O + NADP+ | mitochondria | 1.14.15.5 | V3C99_012602 | 2592361, 2256920
MAR02011 | 18-hydroxycorticosterone + H+ + NADPH + O2 => aldosterone + 2 H2O + NADP+ | mitochondria | 1.14.15.5 | V3C99_012602 | 2592361, 2256920
UDPglucuronate beta-D-glucuronosyltransferase(acceptor-unspecific) | bilirubin + 2 UDP-glucuronate => bilirubin-bisglucuronoside + 2 UDP | endoplasmic reticulum | 2.4.1.17 | V3C99_007068 or V3C99_007069 or V3C99_007540 or V3C99_012650 or V3C99_012940 or V3C99_012941 | 10575553, 12920162, 16399341
MAR07934 | 11-deoxycorticosterone + H+ + NADPH + 2 O2 => aldosterone + 2 H2O + NADP+ | mitochondria | 1.14.15.5 | V3C99_012602 | -
MAR07940 | 4-androstene-3,17-dione + NADPH + 2 O2 => estrone + formate + 2 H2O + NADP+ | endoplasmic reticulum | - | V3C99_008127 or V3C99_012815 or V3C99_013232 or V3C99_013894 or V3C99_015041 or V3C99_015153 | -
UDPglucuronate beta-D-glucuronosyltransferase(acceptor-unspecific) | estrone + UDP-glucuronate => estrone-glucuronide + UDP | endoplasmic reticulum | 2.4.1.17 | V3C99_007068 or V3C99_007540 | -
Estradiol-17beta:NAD+ 17-oxidoreductase | estrone + H+ + NADH => estradiol-17beta + NAD+ | endoplasmic reticulum | 1.1.1.62, 1.1.1.64 | V3C99_001435 or V3C99_015840 or V3C99_019223 | -
UDPglucuronate beta-D-glucuronosyltransferase(acceptor-unspecific) | estradiol-17beta + UDP-glucuronate => estradiol-17beta 3-glucuronide + UDP | endoplasmic reticulum | 2.4.1.17 | V3C99_007068 or V3C99_007069 or V3C99_007540 or V3C99_012650 or V3C99_012940 or V3C99_012941 | -
ESTRr | estradiol-17beta + H+ + NADPH + O2 => estriol + H2O + NADP+ | endoplasmic reticulum | - | - | -
UDPglucuronate beta-D-glucuronosyltransferase(acceptor-unspecific) | estriol + UDP-glucuronate => 16-glucuronide-estriol + UDP | endoplasmic reticulum | 2.4.1.17 | V3C99_007068 or V3C99_007540 or V3C99_012650 or V3C99_012940 or V3C99_012941 | -
17-beta-estradiol 17-dehydrogenase | estrone + H+ + NADPH => estradiol-17beta + NADP+ | endoplasmic reticulum | 1.1.1.62 | V3C99_001435 or V3C99_015840 or V3C99_019223 | 19027824
testosterone:NAD+ 17-oxidoreductase | 4-androstene-3,17-dione + H+ + NADH => NAD+ + testosterone | endoplasmic reticulum | 1.1.1.239 | V3C99_015840 or V3C99_019223 | -
MAR07941 | NADPH + 2 O2 + testosterone => estradiol-17beta + formate + 2 H2O + NADP+ | endoplasmic reticulum | - | V3C99_008127 or V3C99_012815 or V3C99_013232 or V3C99_013894 or V3C99_015041 or V3C99_015153 | -
MAR07957 | H+ + NADPH + O2 + testosterone => 19-hydroxytestosterone + H2O + NADP+ | endoplasmic reticulum | 1.14.14.1 | V3C99_008127 or V3C99_012815 or V3C99_013232 or V3C99_013894 or V3C99_015041 or V3C99_015153 | -
MAR07958 | H+ + NADPH + O2 + testosterone => 6beta-hydroxytestosterone + H2O + NADP+ | endoplasmic reticulum | 1.14.14.1 | V3C99_008127 | -
17beta-hydroxysteroid UDP-glucuronosyltransferase | testosterone + UDP-glucuronate => testosterone glucuronide + UDP | endoplasmic reticulum | 2.4.1.17 | V3C99_007068 or V3C99_007540 or V3C99_012650 or V3C99_012940 or V3C99_012941 | -
UDPglucuronate beta-D-glucuronosyltransferase(acceptor-unspecific) | androsterone + UDP-glucuronate => androsterone-glucuronide + UDP | endoplasmic reticulum | 2.4.1.17 | V3C99_007068 or V3C99_007540 or V3C99_012650 or V3C99_012940 or V3C99_012941 | -
UDPglucuronate beta-D-glucuronosyltransferase(acceptor-unspecific) | etiocholanolone + UDP-glucuronate => etiocholan-3alpha-ol-17-one 3-glucuronide + UDP | endoplasmic reticulum | 2.4.1.17 | V3C99_007068 or V3C99_007540 | -
MAR07987 | 5-alpha-dihydrotestosterone + UDP-glucuronate => 5alpha-dihydrotestosterone-glucuronide + UDP | endoplasmic reticulum | 2.4.1.17 | V3C99_007068 or V3C99_007540 or V3C99_012650 or V3C99_012940 or V3C99_012941 | -
UDP-Glucuronosyltransferase 1-10 Precursor, Microsomal | bilirubin + UDP-glucuronate <=> bilirubin-monoglucuronoside + UDP | endoplasmic reticulum | 2.4.1.17 | V3C99_007068 or V3C99_007540 | 7945246
Hydroxylation of Androst-4-Ene-3, 17-Dione | 4-androstene-3,17-dione + H+ + NADPH + O2 => H2O + NADP+ + 19-Hydroxyandrost-4-Ene-3,17-Dione | cytosol | 1.14.14.1 | V3C99_012815 or V3C99_013232 or V3C99_013894 or V3C99_015041 or V3C99_015153 | 21962087
ESTR2r | 16alpha-hydroxyestrone + H+ + NADH => estriol + NAD+ | endoplasmic reticulum | 6.2.1.2 | - | -

Subsystem: Steroid metabolism